Protoheme biosynthesis in Proteus columbae

Class: Porphyrin-containing compound metabolism. Proteins placed by automatic annotation (unreviewed entries).

Sub-pathway: protoheme from protoporphyrin-IX
Step 1 of 1: protoporphyrin ferrochelatase (EC 4.98.1.1); coproporphyrin ferrochelatase (EC 4.99.1.9). Genes: hemH (F1325_14420, A0A6I7D3N0)
  heme b + 2 H(+) = protoporphyrin IX + Fe(2+) [RHEA:22584]
  Fe-coproporphyrin III + 2 H(+) = coproporphyrin III + Fe(2+) [RHEA:49572]

Not placed at a step:
Other members. Genes: hemY (F1325_01045, A0A6I7D6F1)
